Amino sugar and nucleotide sugar metabolism - Selenomonas sp. oral taxon 920
KEGG pathway selt00520
Organism: Selenomonas sp. oral taxon 920 (Prokaryotes > Bacteria > other Bacillota > Selenomonas)
Derived from the reference map by orthology, which does not show that the pathway is active here.
Class: Metabolism > Glycan biosynthesis and metabolism

## UDP-MurNAc biosynthesis, Fru-6P => UDP-MurNAc (module M00995, complete in this genome)
1. D-Fructose 6-phosphate => D-Glucosamine 6-phosphate. L-Glutamine + D-Fructose 6-phosphate <=> L-Glutamate + D-Glucosamine 6-phosphate (R00768, EC 2.6.1.16). Catalysed by glutamine---fructose-6-phosphate transaminase (isomerizing): BCS37_05990.
2. D-Glucosamine 6-phosphate <=> alpha-D-Glucosamine 1-phosphate. alpha-D-Glucosamine 1-phosphate <=> D-Glucosamine 6-phosphate (R02060, EC 5.4.2.10). Catalysed by phosphoglucosamine mutase: BCS37_08665.
3. alpha-D-Glucosamine 1-phosphate => N-Acetyl-alpha-D-glucosamine 1-phosphate. Acetyl-CoA + alpha-D-Glucosamine 1-phosphate <=> CoA + N-Acetyl-alpha-D-glucosamine 1-phosphate (R05332, EC 2.3.1.157). Catalysed by bifunctional UDP-N-acetylglucosamine pyrophosphorylase / glucosamine-1-phosphate N-acetyltransferase: BCS37_07665.
4. N-Acetyl-alpha-D-glucosamine 1-phosphate => UDP-N-acetyl-alpha-D-glucosamine. UTP + N-Acetyl-alpha-D-glucosamine 1-phosphate <=> Diphosphate + UDP-N-acetyl-alpha-D-glucosamine (R00416, EC 2.7.7.23). Catalysed by bifunctional UDP-N-acetylglucosamine pyrophosphorylase / glucosamine-1-phosphate N-acetyltransferase: BCS37_07665.
5. UDP-N-acetyl-alpha-D-glucosamine => UDP-N-acetyl-3-(1-carboxyvinyl)-D-glucosamine. Phosphoenolpyruvate + UDP-N-acetyl-alpha-D-glucosamine <=> UDP-N-acetyl-3-(1-carboxyvinyl)-D-glucosamine + Orthophosphate (R00660, EC 2.5.1.7). Catalysed by UDP-N-acetylglucosamine 1-carboxyvinyltransferase: BCS37_01565.
6. UDP-N-acetyl-3-(1-carboxyvinyl)-D-glucosamine => UDP-N-acetylmuramate. UDP-N-acetylmuramate + NAD+ <=> UDP-N-acetyl-3-(1-carboxyvinyl)-D-glucosamine + NADH + H+ (R03191, EC 1.3.1.98). Catalysed by UDP-N-acetylmuramate dehydrogenase: BCS37_05275. Alternatively: UDP-N-acetylmuramate + NADP+ <=> UDP-N-acetyl-3-(1-carboxyvinyl)-D-glucosamine + NADPH + H+ (R03192, EC 1.3.1.98). Catalysed by UDP-N-acetylmuramate dehydrogenase: BCS37_05275.

## GDP-Man biosynthesis, Man => GDP-Man (module M01015, complete in this genome)
1. D-Mannose => D-Mannose 6-phosphate. ATP + D-Mannose <=> ADP + D-Mannose 6-phosphate (R01326, EC 2.7.1.1). Catalysed by hexokinase: BCS37_02465, BCS37_09445.
2. D-Mannose 6-phosphate <=> D-Mannose 1-phosphate (R01818, EC 5.4.2.8). Catalysed by phosphomannomutase: BCS37_02525.
3. D-Mannose 1-phosphate <=> GDP-mannose. GTP + D-Mannose 1-phosphate <=> Diphosphate + GDP-mannose (R00885, EC 2.7.7.13). Catalysed by mannose-1-phosphate guanylyltransferase: BCS37_02210.

## UDP-Gal biosynthesis, Gal => UDP-Gal (module M00554, complete in this genome)
1. alpha-D-Galactose => alpha-D-Galactose 1-phosphate. ATP + alpha-D-Galactose <=> ADP + alpha-D-Galactose 1-phosphate (R01092, EC 2.7.1.6). Catalysed by galactokinase: BCS37_02710.
2. alpha-D-Galactose 1-phosphate <=> UDP-alpha-D-galactose. UDP-glucose + alpha-D-Galactose 1-phosphate <=> D-Glucose 1-phosphate + UDP-alpha-D-galactose (R00955, EC 2.7.7.12). Catalysed by UDPglucose--hexose-1-phosphate uridylyltransferase: BCS37_02720.

## UDP-Glc biosynthesis, Glc => UDP-Glc (module M00549, partly present)
1. alpha-D-Glucose => alpha-D-Glucose 6-phosphate. ATP + alpha-D-Glucose <=> ADP + alpha-D-Glucose 6-phosphate (R01786, EC 2.7.1.1). Catalysed by hexokinase: BCS37_02465, BCS37_09445.
2. alpha-D-Glucose 6-phosphate <=> D-Glucose 1-phosphate. Reaction R00959. No gene is listed for this step.
3. D-Glucose 1-phosphate <=> UDP-glucose. UTP + D-Glucose 1-phosphate <=> Diphosphate + UDP-glucose (R00289, EC 2.7.7.9). Catalysed by UTP--glucose-1-phosphate uridylyltransferase: BCS37_05125.

## Further reactions
UDP-glucose => UDP-glucuronate. UDP-glucose + H2O + 2 NAD+ <=> UDP-glucuronate + 2 NADH + 2 H+ (R00286, EC 1.1.1.22). Catalysed by UDPglucose 6-dehydrogenase: BCS37_02295.
D-Fructose 6-phosphate <=> D-Mannose 6-phosphate. D-Mannose 6-phosphate <=> D-Fructose 6-phosphate (R00772, EC 5.3.1.8). Catalysed by mannose-6-phosphate isomerase: BCS37_04055.
UDP-glucose <=> UDP-alpha-D-galactose (R00291, EC 5.1.3.2). Catalysed by UDP-glucose 4-epimerase: BCS37_02315, BCS37_02715.
D-Glucosamine 6-phosphate => D-Fructose 6-phosphate. D-Glucosamine 6-phosphate + H2O <=> D-Fructose 6-phosphate + Ammonia (R00765, EC 3.5.99.6). Catalysed by glucosamine-6-phosphate deaminase: BCS37_00030.
UDP-N-acetyl-alpha-D-glucosamine <=> UDP-N-acetyl-D-galactosamine (R00418, EC 5.1.3.7). Catalysed by UDP-N-acetylglucosamine/UDP-N-acetyl-alpha-D-glucosaminouronate 4-epimerase: BCS37_02400.
UDP-N-acetyl-alpha-D-glucosamine <=> UDP-N-acetyl-D-mannosamine (R00420, EC 5.1.3.14). Catalysed by UDP-N-acetylglucosamine 2-epimerase (non-hydrolysing): BCS37_09460.
N-Acetyl-D-mannosamine 6-phosphate <=> N-Acetyl-D-glucosamine 6-phosphate. N-Acetyl-D-glucosamine 6-phosphate <=> N-Acetyl-D-mannosamine 6-phosphate (R02087, EC 5.1.3.9). Catalysed by N-acylglucosamine-6-phosphate 2-epimerase: BCS37_00015.
N-Acetyl-D-glucosamine 6-phosphate => D-Glucosamine 6-phosphate. N-Acetyl-D-glucosamine 6-phosphate + H2O <=> D-Glucosamine 6-phosphate + Acetate (R02059, EC 3.5.1.25). Catalysed by N-acetylglucosamine-6-phosphate deacetylase: BCS37_00025.
D-Glucosamine => D-Glucosamine 6-phosphate. ATP + D-Glucosamine <=> ADP + D-Glucosamine 6-phosphate (R01961, EC 2.7.1.1). Catalysed by hexokinase: BCS37_02465, BCS37_09445.
alpha-D-Glucose 6-phosphate <=> beta-D-Fructose 6-phosphate (R02740, EC 5.3.1.9). Catalysed by glucose-6-phosphate isomerase: BCS37_02530.
alpha-D-Glucose 6-phosphate <=> D-Fructose 6-phosphate (R13199, EC 5.3.1.9). Catalysed by glucose-6-phosphate isomerase: BCS37_02530.
D-Glucose 1-phosphate <=> ADP-glucose. ATP + D-Glucose 1-phosphate <=> Diphosphate + ADP-glucose (R00948, EC 2.7.7.27). Catalysed by glucose-1-phosphate adenylyltransferase: BCS37_02600, BCS37_02605.
D-Glucose 1-phosphate <=> CDP-glucose. CTP + D-Glucose 1-phosphate <=> Diphosphate + CDP-glucose (R00956, EC 2.7.7.33). Catalysed by glucose-1-phosphate cytidylyltransferase: BCS37_04180.
D-Glucose 1-phosphate => dTDP-glucose. dTTP + D-Glucose 1-phosphate <=> Diphosphate + dTDP-glucose (R02328, EC 2.7.7.24). Catalysed by glucose-1-phosphate thymidylyltransferase: BCS37_07860.
D-Fructose => D-Fructose 6-phosphate. ATP + D-Fructose <=> ADP + D-Fructose 6-phosphate (R00760, EC 2.7.1.1). Catalysed by hexokinase: BCS37_02465, BCS37_09445.
D-Glucose => alpha-D-Glucose 6-phosphate. Protein N(pi)-phospho-L-histidine + D-Glucose <=> Protein histidine + alpha-D-Glucose 6-phosphate (R02738, EC 2.7.1.199). Catalysed by maltose/glucose PTS system EIICB component: BCS37_00020; glucose PTS system EIICBA or EIICB component: BCS37_01960.

## Compounds on the reference map, across all species
UDP-glucose; D-Glucose; UDP-N-acetyl-alpha-D-glucosamine; UDP-alpha-D-galactose; D-Fructose 6-phosphate; D-Fructose; GDP-mannose; D-Glucose 1-phosphate; N-Acetyl-D-glucosamine; D-Mannose; UDP-glucuronate; D-Xylose; UDP-D-xylose; D-Glucuronate; UDP-N-acetyl-D-galactosamine; D-Arabinose; L-Arabinose; alpha-D-Glucose; D-Mannose 6-phosphate; GDP-L-fucose; D-Glucosamine; D-Galacturonate; D-Glucosamine 6-phosphate; N-Acetyl-D-glucosamine 6-phosphate; GDP-glucose; alpha-D-Galactose 1-phosphate; Chitin; ADP-glucose; CDP-glucose; UDP-D-galacturonate; D-Mannose 1-phosphate; N-Acetyl-D-mannosamine; alpha-D-Glucose 6-phosphate; Pectin; Chitosan; dTDP-glucose; UDP-L-arabinose; GDP-D-mannuronate; alpha-D-Galactose; L-Fucose; UDP-N-acetylmuramate; N-Acetyl-D-galactosamine; UDP-N-acetyl-D-mannosamine; UDP-apiose; Chitobiose; D-Galactosamine; GDP-L-galactose; 1,4-beta-D-Xylan; Arabinan; N-Acetylmuramate; L-Fucose 1-phosphate; UDP-alpha-D-galactofuranose; alpha-D-Xylose 1-phosphate; beta-L-Arabinose 1-phosphate; 1-Phospho-alpha-D-galacturonate; N-Acetyl-D-mannosamine 6-phosphate; N-Acetyl-alpha-D-glucosamine 1-phosphate; UDP-N-acetyl-3-(1-carboxyvinyl)-D-glucosamine; D-Glucuronate 1-phosphate; D-Glucosaminide; alpha-D-Glucosamine 1-phosphate; N-Acetyl-D-galactosamine 6-phosphate; D-Galactosamine 6-phosphate; UDP-6-sulfoquinovose; GDP-L-gulose; alpha-D-Arabinopyranose 1-phosphate; N-Acetylmuramic acid 6-phosphate; GDP-D-arabinopyranose; N-Acetyl-alpha-D-galactosamine 1-phosphate; UDP-L-arabinofuranose; 1,6-Anhydro-N-acetyl-beta-muramate; N-Acetylmuramic acid alpha-1-phosphate; alpha-D-Galactosamine 1-phosphate

## Modules complete in this genome
UDP-Gal biosynthesis, Gal => UDP-Gal (M00554)
UDP-GlcNAc biosynthesis, prokaryotes, Fru-6P => UDP-GlcNAc (M00909)
UDP-MurNAc biosynthesis, Fru-6P => UDP-MurNAc (M00995)
GDP-Man biosynthesis, Man => GDP-Man (M01015)
GDP-Man biosynthesis, Fru-6P => GDP-Man (M01000)

## Related pathways
Glycolysis / Gluconeogenesis; Pentose and glucuronate interconversions; Fructose and mannose metabolism; Galactose metabolism; Ascorbate and aldarate metabolism; Starch and sucrose metabolism; Streptomycin biosynthesis; Polyketide sugar unit biosynthesis; Acarbose and validamycin biosynthesis; Lipopolysaccharide biosynthesis; Biosynthesis of various nucleotide sugars; Peptidoglycan biosynthesis
